Organism: Terrihabitans soli IZ6, genome GCF_014191545.1 (Alphaproteobacteria); 6 of 9 orthologous groups of one pathway present.

- FolE, GTP cyclohydrolase I (COG0302; EC 3.5.4.16): IZ6_RS10145 (WP_222874944.1, 208 aa)
  GTP + H2O = 7,8-dihydroneopterin 3'-triphosphate + formate + H(+)
- FolB, Dihydroneopterin aldolase (COG1539; EC 4.1.2.25): IZ6_RS04975 (WP_222876896.1, 123 aa)
  7,8-dihydroneopterin = 6-hydroxymethyl-7,8-dihydropterin + glycolaldehyde
- FolK, 7,8-dihydro-6-hydroxymethylpterin-pyrophosphokinase (COG0801; EC 2.7.6.3): IZ6_RS04970 (WP_263971511.1, 158 aa)
  6-hydroxymethyl-7,8-dihydropterin + ATP = (7,8-dihydropterin-6-yl)methyl diphosphate + AMP + H(+)
- FolP, Dihydropteroate synthase (COG0294; EC 2.5.1.15): IZ6_RS04980 (WP_222876897.1, 275 aa)
  (7,8-dihydropterin-6-yl)methyl diphosphate + 4-aminobenzoate = 7,8-dihydropteroate + diphosphate
- FolC, Folylpolyglutamate synthase/Dihydrofolate synthase (COG0285; EC 6.3.2.12;EC 6.3.2.17): IZ6_RS14340 (WP_222875719.1, 436 aa)
  7,8-dihydropteroate + L-glutamate + ATP = 7,8-dihydrofolate + ADP + phosphate + H(+); (6S)-5,6,7,8-tetrahydrofolyl-(gamma-L-Glu)(n) + L-glutamate + ATP = (6S)-5,6,7,8-tetrahydrofolyl-(gamma-L-Glu)(n+1) + ADP + phosphate + H(+)
- FolA, Dihydrofolate reductase (COG0262; EC 1.5.1.3): IZ6_RS06305 (WP_222877149.1, 176 aa), IZ6_RS10655 (WP_222875035.1, 176 aa)
  (6S)-5,6,7,8-tetrahydrofolate + NADP(+) = 7,8-dihydrofolate + NADPH + H(+)
Not found in this genome: FolE2 (COG1469), NIF3 (COG0327), PhoA (COG1785)

Pathway or system: Folate biosynthesis.
